ATP-driven transport in Clostridium saccharobutylicum DSM 13864
Subsystem of EMBL GEMs Clostridium saccharobutylicum DSM 13864, a genome-scale metabolic model of Clostridium saccharobutylicum DSM 13864. It holds 3 reactions and 8 genes.
The model file names no subsystems; reactions are grouped by the subsystem or pathway that their identifiers have in BiGG, VMH, KEGG or MetaCyc, so a group may be only a fragment of its pathway.

- ATP [cytosol] + H2O [cytosol] + L-Arginine [extracellular space] → ADP [cytosol] + L-Arginine [cytosol] + H+ [cytosol] + Phosphate [cytosol]. L-arginine transport via ABC system (EC 3.6.3.21), encoded by CLSA_RS06310 [WP_022744578_1] and CLSA_RS20510 [WP_022750331_1] and CLSA_RS20520 [WP_022750339_1].
- ATP [cytosol] + H2O [cytosol] + Raffinose [extracellular space] → ADP [cytosol] + H+ [cytosol] + Phosphate [cytosol] + Raffinose [cytosol]. Raffinose transport via ABC system (import), no gene assigned.
- ATP [cytosol] + H2O [cytosol] + L-Threonine [extracellular space] → ADP [cytosol] + H+ [cytosol] + Phosphate [cytosol] + L-Threonine [cytosol]. L-threonine transport via ABC system, encoded by CLSA_RS15940 [WP_022747428_1] and CLSA_RS15945 [WP_022747429_1] and CLSA_RS15955 [WP_022747431_1] and CLSA_RS15960 [WP_022747432_1] and CLSA_RS15975 [WP_022747433_1].

Genes: CLSA_RS06310, CLSA_RS20510, CLSA_RS20520, CLSA_RS15940, CLSA_RS15945, CLSA_RS15955, CLSA_RS15960, CLSA_RS15975